A KEGG organism pathway
Organism: Symphalangus syndactylus (siamang) (Eukaryotes > Animals > Mammals > Primates) (part 1 of 2)
Derived from the reference map by orthology, which does not show that the pathway is active here.

Interactions and regulation (reference wiring, genes placed by orthology)
Key: -> activation, -| inhibition, => induced expression, =| repressed expression, --- binding, -+- dissociation, ..> indirect effect, -/- lost interaction, ... state change.
APP --- NAE1; APBB1
APP -| GAPDH group (GAPDH, 129488774 [GAPDH], 129488790 [GAPDH], 129491599 [GAPDH], 134732968 [GAPDH])
MAPT -| ND1 group (ND1, ND2, ND3, ND4, ND4L, ND5, ND6, NDUFV1, NDUFV2, NDUFV3, NDUFA1, NDUFA2, NDUFA3, COXFA4L2, COXFA4, NDUFA5, NDUFA6, NDUFA7, NDUFA8, NDUFA9, NDUFA10, NDUFAB1, NDUFA11, NDUFA13, NDUFB1, NDUFB2, NDUFB3, NDUFB4, NDUFB5, NDUFB6, NDUFB7, NDUFB8, NDUFB9, NDUFB10, NDUFB11, NDUFS1, NDUFS2, NDUFS3, NDUFS4, NDUFS5, NDUFS6, NDUFS7, NDUFS8, NDUFC1, NDUFC2, 129475584 [NDUFA2], 129492593 [NDUFA3], 129478480 [NDUFA4], 129490163 [NDUFA4], 134734643 [NDUFA4], 134734817 [NDUFA4], 129457809 [NDUFA5], 129462140 [NDUFA5], 129471400 [NDUFA5], 129490354 [NDUFA5], 129482644 [NDUFB1], 129487454 [NDUFB3], 129475229 [NDUFB4], 129481075 [NDUFB4], 134735490 [NDUFB4], 129476342 [NDUFB5], 129470411 [NDUFB6], 129459945 [NDUFB10])
Manganese(2+) -| SDHA group (SDHA, SDHB, SDHC, SDHD, 129464979 [SDHA], 134732860 [SDHA], 129462762 [SDHD], 129485040 [SDHD])
RTN3/RTN4 -| BACE1/BACE2
Hg -| MME
the complex of APOE + LPL -> LRP1
FADD -> CASP8
CASP8 -> BID; CASP3
Amyloid beta protein 40/Amyloid beta protein 42 -> PPID
Amyloid beta protein 40/Amyloid beta protein 42 -| COX3 group (COX3, COX1, COX4I2, COX4I1, COX5A, COX5B, COX6A1, COX6A2, COX6B2, COX6B1, COX6C, COX7A1, COX7A2L, COX7A2, COX7B2, COX7B, COX7C, COX8A, COX8C, 129488188 [COX4], 129486158 [COX5A], 129488742 [COX5A], 134734605 [COX5A], 129492190 [COX5B], 134733490 [COX5B], 129463189 [COX6C], 129491698 [COX7A], 129463206 [COX7B], 129467246 [COX7B], 129468796 [COX7B], 129474679 [COX7B], 129490577 [COX7B], 129458753 [COX7C], 129463131 [COX7C], 129464205 [COX7C], 129464971 [COX7C], 129491029 [COX7C], 129459575 [COX8]); HSD17B10
PPID -> VDAC1 group (VDAC1, VDAC2, VDAC3, SLC25A5, SLC25A6, SLC25A31, SLC25A4, PPIF, 129476183 [VDAC1], 129487453 [VDAC3])
CYCS group (CYCS, 129457780 [CYC], 129464216 [CYC], 129473235 [CYC], 129476232 [CYC], 129479615 [CYC], 129484990 [CYC], 129487637 [CYC], 129488785 [CYC], 129492210 [CYC]) -> CASP9
CASP9 -> CASP3
APAF1 -> CASP9
Amyloid beta protein 40/Amyloid beta protein 42 -> CHRM1 group (CHRM1, CHRM3, CHRM5, GRM5); AGER; GRIN1 group (GRIN1, GRIN2A, GRIN2B, GRIN2C, GRIN2D); CACNA1D group (CACNA1D, CACNA1F, CACNA1S, 129483539 [CACNA1C]); CHRNA7
Amyloid beta protein 40/Amyloid beta protein 42 -> DKK1/DKK4/DKK2 (indirect effect)
CHRM1 group -> GNAQ
GNAQ -> PLCB3 group (PLCB3, PLCB1, PLCB4, PLCB2)
PLCB3 group -> D-myo-Inositol 1,4,5-trisphosphate
D-myo-Inositol 1,4,5-trisphosphate -> ITPR1/ITPR2/ITPR3
DKK1/DKK4/DKK2 -| WNT1 group (WNT1, WNT2, WNT2B, WNT3A, WNT3, WNT4, WNT5A, WNT5B, WNT6, WNT7B, WNT7A, WNT9A, WNT9B, WNT10A, WNT10B, WNT11, WNT16)
WNT1 group -> the complex of LRP5/LRP6 + FZD1 group (FZD1, FZD7, FZD2, FZD3, FZD4, FZD8, FZD5, FZD6, FZD10, FZD9)
the complex of LRP5/LRP6 + FZD1 group -> DVL2/DVL1/DVL3
DVL2/DVL1/DVL3 -| GSK3B
GSK3B -> MAPT (phosphorylation)
GSK3B -| CTNNB1 (phosphorylation)
MAPT -| TUBA8 group (TUBA8, TUBA4A, TUBA1C, TUBA1B, TUBAL3, 129463914 [TUBA], 129471894 [TUBA], 129484758 [TUBA], 129491118 [TUBA]); TUBB4A group (TUBB4A, TUBB6, TUBB8B, TUBB8, TUBB, TUBB2A, TUBB1, TUBB4B, 129458822 [TUBB], 129473180 [TUBB], 129473297 [TUBB], 129473756 [TUBB], 129478605 [TUBB], 129480084 [TUBB], 129480284 [TUBB], 129480638 [TUBB], 129484129 [TUBB], 129488039 [TUBB], 129488692 [TUBB], 134733216 [TUBB], 134735290 [TUBB])
AGER -> NOX1/CYBB/NOX4; HRAS/KRAS/NRAS
HRAS/KRAS/NRAS -> ARAF/BRAF/RAF1
ARAF/BRAF/RAF1 -> MAP2K1/MAP2K2 (phosphorylation)
MAP2K1/MAP2K2 -> MAPK1/MAPK3 (phosphorylation)
NOX1/CYBB/NOX4 -> Superoxide
Superoxide -> RELA/NFKB1
RELA/NFKB1 => NOS2; PTGS2; TNF; IL6; IL1A/IL1B; CSF1
Calcium cation -> PPP3CB group (PPP3CB, PPP3CC, PPP3CA, PPP3R1, PPP3R2); NOS1; CAPN1/CAPN2; CALM3 group (CALM3, CALM2, CALML6, CALML4, CALM1, CALML3, CALML5, 129463819 [CALM])
Calcium cation -> MAPK1/MAPK3 (indirect effect)
MAPK1/MAPK3 -> CASP3
CALM3 group -> PPP3CB group
PPP3CB group -> BAD (dephosphorylation)
PPP3CB group -> GSK3B
GSK3B -> ARAF/BRAF/RAF1; MAP2K1/MAP2K2 (phosphorylation)
NOS1 -> Nitric oxide
CAPN1/CAPN2 -> CDK5R1
PSEN1/PSEN2 -> RYR3; ITPR1/ITPR2/ITPR3
PSEN1/PSEN2 -| EIF2AK3; ERN1
PSEN1/PSEN2 -| ATF6 (indirect effect)
EIF2AK3 -> EIF2S1
EIF2S1 -> ATF4/129488401 [ATF4]
ATF4/129488401 [ATF4] => DDIT3
ERN1 -> XBP1
ERN1 --- TRAF2
TRAF2 -> MAP3K5
MAP3K5 -> MAP2K7 (phosphorylation)
MAP2K7 -> MAPK8/MAPK9/MAPK10 (phosphorylation)
ATF6 => XBP1; DDIT3
Amyloid beta protein 40/Amyloid beta protein 42 -| the complex of PSMA6 group (PSMA6, PSMA2, PSMA4, PSMA8, PSMA7, PSMA5, PSMA1, PSMA3, PSMB6, PSMB7, PSMB3, PSMB2, PSMB5, PSMB1, PSMB4, 129475466 [PSMA2], 129474444 [PSMA4], 129476340 [PSMA1], 129488406 [PSMB3]) + PSMC2 group (PSMC2, PSMC1, PSMC4, PSMC6, PSMC3, PSMC5, PSMD2, PSMD1, PSMD3, PSMD9, PSMD12, PSMD11, PSMD6, PSMD7, PSMD13, PSMD4, PSMD14, PSMD8, ADRM1, 129486440 [PSMC6], 129458740 [PSMD2], 129482971 [PSMD4], 129479473 [SHFM1])
129478567 [CASP12] -> CASP3
Zinc cation -> GSK3B
Amyloid beta protein 40/Amyloid beta protein 42 -> MAP3K5
Fe2+ -> CDK5
CDK5 -> GSK3B
CDK5 -> MAPT (phosphorylation)
CDK5R1 -> MAPT (phosphorylation)
CASP3 -> MAPT
CASP7 -> MAPT
PSEN1 -> GSK3B
GSK3B -| KIF5A group (KIF5A, KIF5C, KIF5B, KLC3, KLC2, KLC4, KLC1) (phosphorylation)
[Protein]-N(epsilon)-(carboxymethyl)lysine/[Protein]-N(epsilon)-(carboxyethyl)lysine/[Protein]-pyrraline -> AGER
AMBRA1 -> BECN2/BECN1 (phosphorylation)
INSR -> IRS1/IRS2/IRS4 (phosphorylation)
IRS1/IRS2/IRS4 -> PIK3CD group (PIK3CD, PIK3CB, PIK3CA, PIK3R2, PIK3R1, PIK3R3)
PIK3CD group -> Phosphatidylinositol-3,4,5-trisphosphate
Phosphatidylinositol-3,4,5-trisphosphate -> AKT3/AKT2/AKT1
EIF2AK2 -| IRS1/IRS2/IRS4 (phosphorylation)
MAPK8/MAPK9/MAPK10 -| IRS1/IRS2/IRS4 (phosphorylation)
CHUK/IKBKB/IKBKG -| IRS1/IRS2/IRS4 (phosphorylation)
MTOR -| the complex of ULK1/ULK2 + ATG13 + RB1CC1 + ATG101 (phosphorylation)
the complex of BECN2/BECN1 + PIK3R4 + PIK3C3 + ATG14 + NRBF2 -> 1-Phosphatidyl-1D-myo-inositol 3-phosphate
1-Phosphatidyl-1D-myo-inositol 3-phosphate -> WIPI1/WIPI2
ATG2A/ATG2B --- WIPI1/WIPI2

Genes
GAPDH (129483483): (RefSeq) glyceraldehyde-3-phosphate dehydrogenase isoform X1 [K00134; EC 1.2.1.12]
129488774: glyceraldehyde-3-phosphate dehydrogenase-like [K00134; EC 1.2.1.12]
129488790: glyceraldehyde-3-phosphate dehydrogenase-like [K00134; EC 1.2.1.12]
129491599: glyceraldehyde-3-phosphate dehydrogenase-like [K00134; EC 1.2.1.12]
134732968: glyceraldehyde-3-phosphate dehydrogenase-like isoform X1 [K00134; EC 1.2.1.12]
WNT2 (129484925): wingless-type MMTV integration site family, member 2 [K00182]
WNT2B (134734160): wingless-type MMTV integration site family, member 2 [K00182]
SDHA (129464751): succinate dehydrogenase (ubiquinone) flavoprotein subunit [K00234; EC 1.3.5.1]
129464979: succinate dehydrogenase (ubiquinone) flavoprotein subunit [K00234; EC 1.3.5.1]
134732860: succinate dehydrogenase (ubiquinone) flavoprotein subunit [K00234; EC 1.3.5.1]
SDHB (129472527): succinate dehydrogenase (ubiquinone) iron-sulfur subunit [K00235; EC 1.3.5.1]
SDHC (134734479): succinate dehydrogenase (ubiquinone) cytochrome b560 subunit [K00236]
129462762: succinate dehydrogenase (ubiquinone) membrane anchor subunit [K00237]
SDHD (129479658): succinate dehydrogenase (ubiquinone) membrane anchor subunit [K00237]
129485040: succinate dehydrogenase (ubiquinone) membrane anchor subunit [K00237]
WNT3A (129458642): protein Wnt-3a [K00312]
WNT3 (129470225): proto-oncogene Wnt-3 [K00312]
WNT4 (129471882): wingless-type MMTV integration site family, member 4 [K00408]
UQCRFS1 (129459892): ubiquinol-cytochrome c reductase iron-sulfur subunit [K00411; EC 7.1.1.8]
CYTB (9072801): ubiquinol-cytochrome c reductase cytochrome b subunit [K00412]
CYC1 (129486926): ubiquinol-cytochrome c reductase cytochrome c1 subunit [K00413]
UQCRC1 (129482370): ubiquinol-cytochrome c reductase core subunit 1 [K00414]
UQCRC2 (129493207): ubiquinol-cytochrome c reductase core subunit 2 [K00415]
129468005: ubiquinol-cytochrome c reductase subunit 6 [K00416]
UQCRH (129469150): ubiquinol-cytochrome c reductase subunit 6 [K00416]
129486074: cytochrome b-c1 complex subunit 7-like [K00417]
129480316: ubiquinol-cytochrome c reductase subunit 8 [K00418]
UQCRQ (129493375): ubiquinol-cytochrome c reductase subunit 8 [K00418]
UQCR10 (129467880): ubiquinol-cytochrome c reductase subunit 9 [K00419]
129476394: ubiquinol-cytochrome c reductase subunit 9 [K00419]
UQCR11 (129465977): ubiquinol-cytochrome c reductase subunit 10 [K00420]
129480563: ubiquinol-cytochrome c reductase subunit 10 [K00420]
WNT5A (129479872): wingless-type MMTV integration site family, member 5 [K00444]
WNT5B (129483551): wingless-type MMTV integration site family, member 5 [K00444]
WNT6 (129488447): wingless-type MMTV integration site family, member 6 [K00445]
WNT7B (129468388): wingless-type MMTV integration site family, member 7 [K00572]
WNT7A (129471119): wingless-type MMTV integration site family, member 7 [K00572]
PIK3C3 (129458100): (RefSeq) phosphatidylinositol 3-kinase catalytic subunit type 3 isoform X4 [K00914; EC 2.7.1.137]
PIK3CD (129472333): (RefSeq) phosphatidylinositol 4,5-bisphosphate 3-kinase catalytic subunit delta isoform isoform X3 [K00922; EC 2.7.1.153]
PIK3CB (129491246): (RefSeq) phosphatidylinositol 4,5-bisphosphate 3-kinase catalytic subunit beta isoform isoform X1 [K00922; EC 2.7.1.153]
PIK3CA (134733102): (RefSeq) phosphatidylinositol 4,5-bisphosphate 3-kinase catalytic subunit alpha isoform isoform X1 [K00922; EC 2.7.1.153]
LPL (129486486): lipoprotein lipase [K01059; EC 3.1.1.34]
WNT9A (129458313): wingless-type MMTV integration site family, member 9 [K01064]
WNT9B (129470226): wingless-type MMTV integration site family, member 9 [K01064]
WNT10A (129488449): wingless-type MMTV integration site family, member 10 [K01357]
WNT10B (129491129): wingless-type MMTV integration site family, member 10 [K01357]
CAPN1 (129467568): calpain-1 [K01367; EC 3.4.22.52]
WNT11 (129484641): wingless-type MMTV integration site family, member 11 [K01384]
MME (134732900): neprilysin [K01389; EC 3.4.24.11]
IDE (129469109): insulysin [K01408; EC 3.4.24.56]
WNT16 (129484014): wingless-type MMTV integration site family, member 16 [K01558]
APAF1 (129460587): apoptotic protease-activating factor [K02084]
APC2 (129465749): adenomatosis polyposis coli protein [K02085]
APC (129492913): adenomatosis polyposis coli protein [K02085]
CDK5 (129485210): (RefSeq) cyclin-dependent kinase 5 isoform X1 [K02090; EC 2.7.11.22]
CTNNB1 (129484046): catenin beta 1 [K02105]
ATP8 (9072793): F-type H+-transporting ATPase subunit 8 [K02125]
129471374: F-type H+-transporting ATPase subunit a [K02126]
ATP6 (9072791): F-type H+-transporting ATPase subunit a [K02126]
ATP5PB (134734147): F-type H+-transporting ATPase subunit b [K02127]
129458530: F-type H+-transporting ATPase subunit c [K02128]
129463904: F-type H+-transporting ATPase subunit c [K02128]
ATP5MC2 (129466130): F-type H+-transporting ATPase subunit c [K02128]
ATP5MC1 (129470572): F-type H+-transporting ATPase subunit c [K02128]
129475638: F-type H+-transporting ATPase subunit c [K02128]
ATP5MC3 (129488075): F-type H+-transporting ATPase subunit c [K02128]
129489488: F-type H+-transporting ATPase subunit c [K02128]
ATP5PF (129482870): F-type H+-transporting ATPase subunit 6 [K02131]
ATP5F1A (129457901): F-type H+-transporting ATPase subunit alpha [K02132]
ATP5F1B (129465163): F-type H+-transporting ATPase subunit beta [K02133; EC 7.1.2.2]
ATP5F1D (129465708): F-type H+-transporting ATPase subunit delta [K02134]
134732569: F-type H+-transporting ATPase subunit epsilon [K02135]
ATP5F1E (134735885): F-type H+-transporting ATPase subunit epsilon [K02135]
ATP5F1C (129491865): F-type H+-transporting ATPase subunit gamma [K02136]
ATP5PO (129482950): F-type H+-transporting ATPase subunit O [K02137]
ATP5PD (129461806): F-type H+-transporting ATPase subunit d [K02138]
AXIN1 (129461881): axin 1 [K02157]
BAD (129460822): Bcl-2-antagonist of cell death [K02158]
DKK1 (129480496): dickkopf 1/2/4 [K02165]
DKK4 (129491555): dickkopf 1/2/4 [K02165]
DKK2 (129492022): dickkopf 1/2/4 [K02165]
CALM3 (129459508): (RefSeq) calmodulin-3 [K02183]
CALM2 (129461642): (RefSeq) calmodulin-2 isoform X1 [K02183]
129463819: calmodulin-like [K02183]
CALML6 (129472275): (RefSeq) calmodulin-like protein 6 isoform X1 [K02183]
CALML4 (129482345): (RefSeq) calmodulin-like protein 4 isoform X2 [K02183]
CALM1 (129487544): (RefSeq) calmodulin-1 [K02183]
CALML3 (129491721): (RefSeq) calmodulin-like protein 3 isoform X1 [K02183]
CALML5 (129492035): (RefSeq) calmodulin-like protein 5 [K02183]
CASP3 (129481304): caspase 3 [K02187; EC 3.4.22.56]
FZD2 (129470304): frizzled 2 [K02235]
COX1 (9072796): cytochrome c oxidase subunit 1 [K02256; EC 7.1.1.9]
COX3 (9072790): cytochrome c oxidase subunit 3 [K02262]
COX4I2 (129474719): cytochrome c oxidase subunit 4 [K02263]
129488188: cytochrome c oxidase subunit 4 [K02263]
COX4I1 (129493518): cytochrome c oxidase subunit 4 [K02263]
COX5A (129482243): cytochrome c oxidase subunit 5a [K02264]
129486158: cytochrome c oxidase subunit 5a [K02264]
129488742: cytochrome c oxidase subunit 5a [K02264]
134734605: cytochrome c oxidase subunit 5a [K02264]
COX5B (129462142): cytochrome c oxidase subunit 5b [K02265]
129492190: cytochrome c oxidase subunit 5b [K02265]
134733490: cytochrome c oxidase subunit 5b [K02265]
COX6A1 (129460148): cytochrome c oxidase subunit 6a [K02266]
COX6A2 (129493176): cytochrome c oxidase subunit 6a [K02266]
COX6B2 (129460027): cytochrome c oxidase subunit 6b [K02267]
COX6B1 (129461159): cytochrome c oxidase subunit 6b [K02267]
129463189: cytochrome c oxidase subunit 6c [K02268]
COX6C (129486659): cytochrome c oxidase subunit 6c [K02268]
COX7A1 (129460995): cytochrome c oxidase subunit 7a [K02270]
COX7A2L (129462721): cytochrome c oxidase subunit 7a [K02270]
COX7A2 (129469408): cytochrome c oxidase subunit 7a [K02270]
129491698: cytochrome c oxidase subunit 7a [K02270]
129463206: cytochrome c oxidase subunit 7b [K02271]
COX7B2 (129464467): cytochrome c oxidase subunit 7b [K02271]
129467246: cytochrome c oxidase subunit 7b [K02271]
129468796: cytochrome c oxidase subunit 7b [K02271]
129474679: cytochrome c oxidase subunit 7b [K02271]
COX7B (129476008): cytochrome c oxidase subunit 7b [K02271]
129490577: cytochrome c oxidase subunit 7b [K02271]
129458753: cytochrome c oxidase subunit 7c [K02272]
129463131: cytochrome c oxidase subunit 7c [K02272]
129464205: cytochrome c oxidase subunit 7c [K02272]
129464971: cytochrome c oxidase subunit 7c [K02272]
129491029: cytochrome c oxidase subunit 7c [K02272]
COX7C (129493285): cytochrome c oxidase subunit 7c [K02272]
129459575: cytochrome c oxidase subunit 8 [K02273]
COX8A (129459646): cytochrome c oxidase subunit 8 [K02273]
COX8C (129487508): cytochrome c oxidase subunit 8 [K02273]
FZD3 (129491456): frizzled 3 [K02329]
DVL2 (129470622): segment polarity protein dishevelled [K02353]
DVL1 (129471996): segment polarity protein dishevelled [K02353]
DVL3 (134732967): segment polarity protein dishevelled [K02353]
FZD4 (129484708): frizzled 4 [K02354]
FADD (129478993): FAS-associated death domain protein [K02373]
FZD8 (129480808): frizzled 5/8 [K02375]
FZD5 (129488337): frizzled 5/8 [K02375]
FZD6 (129486696): frizzled 6 [K02376]
FZD1 (129479513): frizzled 1/7 [K02432]
FZD7 (129488283): frizzled 1/7 [K02432]
NFKB1 (129492054): nuclear factor NF-kappa-B p105 subunit [K02580]
PIK3R2 (129460949): (RefSeq) phosphatidylinositol 3-kinase regulatory subunit beta [K02649]
PIK3R1 (129467232): (RefSeq) phosphatidylinositol 3-kinase regulatory subunit alpha isoform X1 [K02649]
PIK3R3 (129469116): (RefSeq) phosphatidylinositol 3-kinase regulatory subunit gamma isoform X1 [K02649]
129476340: 20S proteasome subunit alpha 6 [K02725; EC 3.4.25.1]
PSMA1 (129484386): 20S proteasome subunit alpha 6 [K02725; EC 3.4.25.1]
129475466: 20S proteasome subunit alpha 2 [K02726; EC 3.4.25.1]
PSMA2 (129489989): 20S proteasome subunit alpha 2 [K02726; EC 3.4.25.1]
PSMA3 (129487834): 20S proteasome subunit alpha 7 [K02727; EC 3.4.25.1]
129474444: 20S proteasome subunit alpha 3 [K02728; EC 3.4.25.1]
PSMA4 (129482188): 20S proteasome subunit alpha 3 [K02728; EC 3.4.25.1]
PSMA5 (134733788): 20S proteasome subunit alpha 5 [K02729; EC 3.4.25.1]
PSMA6 (129489217): 20S proteasome subunit alpha 1 [K02730; EC 3.4.25.1]
PSMA8 (129459211): (RefSeq) proteasome subunit alpha-type 8 isoform X1 [K02731; EC 3.4.25.1]
PSMA7 (129474122): (RefSeq) proteasome subunit alpha type-7 isoform X1 [K02731; EC 3.4.25.1]
PSMB1 (129477341): 20S proteasome subunit beta 6 [K02732; EC 3.4.25.1]
PSMB2 (129468855): 20S proteasome subunit beta 4 [K02734; EC 3.4.25.1]
PSMB3 (129470345): 20S proteasome subunit beta 3 [K02735; EC 3.4.25.1]
129488406: 20S proteasome subunit beta 3 [K02735; EC 3.4.25.1]
PSMB4 (134734316): 20S proteasome subunit beta 7 [K02736; EC 3.4.25.1]
PSMB5 (129489359): 20S proteasome subunit beta 5 [K02737; EC 3.4.25.1]
PSMB6 (129470277): 20S proteasome subunit beta 1 [K02738; EC 3.4.25.1]
PSMB7 (129478902): 20S proteasome subunit beta 2 [K02739; EC 3.4.25.1]
HRAS (129471483): (RefSeq) GTPase HRas isoform X2 [K02833]
FZD10 (129460458): frizzled 9/10 [K02842]
FZD9 (129489782): frizzled 9/10 [K02842]
129458740: 26S proteasome regulatory subunit N1 [K03028]
PSMD2 (134733139): 26S proteasome regulatory subunit N1 [K03028]
129482971: 26S proteasome regulatory subunit N10 [K03029]
PSMD4 (134734310): 26S proteasome regulatory subunit N10 [K03029]
PSMD14 (129489433): 26S proteasome regulatory subunit N11 [K03030]
PSMD8 (129466928): 26S proteasome regulatory subunit N12 [K03031]
PSMD1 (129488562): 26S proteasome regulatory subunit N2 [K03032]
PSMD3 (129469861): 26S proteasome regulatory subunit N3 [K03033]
PSMD12 (129462585): 26S proteasome regulatory subunit N5 [K03035]
PSMD11 (129470456): 26S proteasome regulatory subunit N6 [K03036]
PSMD6 (129471440): 26S proteasome regulatory subunit N7 [K03037]
PSMD7 (129492567): 26S proteasome regulatory subunit N8 [K03038]
PSMD13 (129471258): 26S proteasome regulatory subunit N9 [K03039]
PSMC2 (129484846): 26S proteasome regulatory subunit T1 [K03061]
PSMC1 (129487548): 26S proteasome regulatory subunit T2 [K03062]
PSMC4 (129466396): 26S proteasome regulatory subunit T3 [K03063]
129486440: 26S proteasome regulatory subunit T4 [K03064]
PSMC6 (129487879): 26S proteasome regulatory subunit T4 [K03064]
PSMC3 (129484138): 26S proteasome regulatory subunit T5 [K03065]
PSMC5 (129470635): 26S proteasome regulatory subunit T6 [K03066]
LRP5 (129478752): (RefSeq) low-density lipoprotein receptor-related protein 5 isoform X1 [K03068]
LRP6 (129483345): (RefSeq) low-density lipoprotein receptor-related protein 6 isoform X1 [K03068]
FRAT1 (129468275): proto-oncogene FRAT1 [K03069]
GSK3B (129471539): glycogen synthase kinase 3 beta [K03083; EC 2.7.11.26]
FRAT2 (129468268): frequently rearranged in advanced T-cell lymphomas 2 [K03096]
CSNK2A1 (129474779): casein kinase II subunit alpha [K03097; EC 2.7.11.1]
CSNK2A2 (129492744): casein kinase II subunit alpha [K03097; EC 2.7.11.1]
CSNK2B (129473728): casein kinase II subunit beta [K03115]
TNF (129473430): tumor necrosis factor superfamily, member 2 [K03156]
TRAF2 (129478662): TNF receptor-associated factor 2 [K03173; EC 2.3.2.27]
WNT1 (129491130): wingless-type MMTV integration site family, member 1 [K03209]

This pathway is Alzheimer disease - Symphalangus syndactylus (siamang).
KEGG pathway ssyn05010
Class: Human Diseases > Neurodegenerative disease
